Glyoxylate cycle in Sordaria macrospora k-hell

Class: Carbohydrate metabolism. Proteins placed by automatic annotation (unreviewed entries).

Sub-pathway: (S)-malate from isocitrate
Step 2 of 2: malate synthase (EC 2.3.3.9). Genes: SMAC_05223 (F7VV16)
  glyoxylate + acetyl-CoA + H2O = (S)-malate + CoA + H(+) [RHEA:18181]
